DUMP biosynthesis in Thermogutta terrifontis

Class: Pyrimidine metabolism. Proteins placed by automatic annotation (unreviewed entries).

Sub-pathway: dUMP from dCTP
Step 1 of 1: dCTP deaminase (dUMP-forming) (EC 3.5.4.30). Genes: dcd (THTE_3626, A0A286RJT7)
  dCTP + 2 H2O = dUMP + NH4(+) + diphosphate [RHEA:19205]
